Organism: Oryza sativa Japonica Group
Source: MapMan bin assignment (MapMan store resource 541)

Large subunit (1):
LOC4328147

Small subunit (1):
LOC4330192

MapMan bin: Clade-specific metabolism > Brassicaceae > glucosinolate biosynthesis > methylthioalkylmalate isomerase heterodimer
Identifier: 30.1.1.3
Parent bin: Clade-specific metabolism > Brassicaceae > glucosinolate biosynthesis
Child terms with annotated genes: Clade-specific metabolism > Brassicaceae > glucosinolate biosynthesis > methylthioalkylmalate isomerase heterodimer > large subunit (1); Clade-specific metabolism > Brassicaceae > glucosinolate biosynthesis > methylthioalkylmalate isomerase heterodimer > small subunit (1)
